Allantoin degradation

Organism: Rosa chinensis
Source: Plant Reactome R-RCH-1119502; GO: allantoin catabolic process (GO:0000256)

Inferred computationally, by protein orthology, from the curated rice pathway; names of forms and residue numbers follow that pathway's proteins.

Part of: Amine and polyamine biosynthesis

Steps, following the curated links (steps without a link are placed after those that make their inputs):

Reaction 1: Conversion of allantoin to allantoate
Equation: H2O + allantoin [endoplasmic reticulum lumen] → allantoate [endoplasmic reticulum lumen]
Catalysed by: LOC112202113 [endoplasmic reticulum lumen], allantoinase activity (EC 3.5.2.5)
Where:
  allantoate = allantoic acid
Followed by: step 2

Reaction 2: Conversion of allantoate to ureidoglycine
Equation: H2O + allantoate [endoplasmic reticulum lumen] → S-ureidoglycine [endoplasmic reticulum lumen] + CO2 [endoplasmic reticulum lumen] + NH4+ [endoplasmic reticulum lumen]
Catalysed by: Homologues of Allantoate amidohydrolase [endoplasmic reticulum lumen], allantoate deiminase activity (EC 3.5.3.9)
Where:
  S-ureidoglycine = (S)-2-ureidoglycine zwitterion
  Homologues of Allantoate amidohydrolase = any of LOC121050984, RchiOBHm_Chr5g0029471, RchiOBHm_Chr1g0315201, LOC112182030, LOC112198266, LOC112165690, LOC112177994, RchiOBHm_Chr5g0021511, LOC112166467, RchiOBHm_Chr1g0315471, RchiOBHm_Chr1g0315311, RchiOBHm_Chr1g0315091, RchiOBHm_Chr1g0315611
Followed by: step 3

Reaction 3: Conversion of ureidoglycine to ureidoglycolate
Equation: S-ureidoglycine [endoplasmic reticulum lumen] + H2O → S-(-)-Ureidoglycolate [endoplasmic reticulum lumen] + NH4+ [endoplasmic reticulum lumen]
Catalysed by: LOC112180629 [endoplasmic reticulum lumen], ureidoglycine aminohydrolase activity (EC 3.5.3.26)
Where:
  S-(-)-Ureidoglycolate = (-)-ureidoglycolic acid
Followed by: step 4

Reaction 4: Conversion of ureidoglycolate to glyoxylate
Equation: H2O + S-(-)-Ureidoglycolate [endoplasmic reticulum lumen] → glyoxylate [endoplasmic reticulum lumen] + CO2 [endoplasmic reticulum lumen] + NH4+ [endoplasmic reticulum lumen]
Catalysed by: Homologues of Ureidoglycolate hydrolase [endoplasmic reticulum lumen], ureidoglycolate hydrolase activity (EC 3.5.1.116)
Where:
  glyoxylate = glyoxylic acid
  Homologues of Ureidoglycolate hydrolase = any of LOC112196053, LOC112199002
Followed by: step 5

Reaction 5: Conversion of glyoxylate to 2-hydroxy-3-oxopropanoic acid
Equation: glyoxylate → 2-hydroxy-3-oxopropanoic acid + CO2
Location: plastid stroma
Catalysed by: Homologues of tartronate-semialdehyde synthase, tartronate-semialdehyde synthase activity (EC 4.1.1.47)
Where:
  Homologues of tartronate-semialdehyde synthase = any of LOC112167547, LOC112192290, LOC112180095

Reaction 6: Conversion of glycerate to 3-phosphoglycerate
Equation: D-glycerate + ATP → ADP + 3PG
Location: plastid stroma
Catalysed by: LOC112187907 [chloroplast], glycerate kinase activity (EC 2.7.1.31)
Where:
  D-glycerate = D-glyceric acid
  3PG = 3-phosphonato-D-glycerate(3-)

Members (21): LOC112165690, LOC112166467, LOC112167547, LOC112177994, LOC112180095, LOC112180629, LOC112182030, LOC112187907, LOC112192290, LOC112196053, LOC112198266, LOC112199002, LOC112202113, LOC121050984, RchiOBHm_Chr1g0315091, RchiOBHm_Chr1g0315201, RchiOBHm_Chr1g0315311, RchiOBHm_Chr1g0315471, RchiOBHm_Chr1g0315611, RchiOBHm_Chr5g0021511, RchiOBHm_Chr5g0029471